EMBL GEMs Bacillus soli NBRC 102451: Transport, Outer Membrane Porin
Organism: Bacillus soli NBRC 102451
95 reactions and 3 genes.
The model file names no subsystems; reactions are grouped by the subsystem or pathway that their identifiers have in BiGG, VMH, KEGG or MetaCyc, so a group may be only a fragment of its pathway.

- 2',3'-Cyclic AMP [extracellular space] ⇌ 2',3'-Cyclic AMP [periplasm]. 23cAMP transport via diffusion (extracellular to periplasm), no gene assigned.
- 2',3'-Cyclic CMP [extracellular space] ⇌ 2',3'-Cyclic CMP [periplasm]. 23cCMP transport via diffusion (extracellular to periplasm), no gene assigned.
- 2',3'-Cyclic GMP [extracellular space] ⇌ 2',3'-Cyclic GMP [periplasm]. 23cGMP transport via diffusion (extracellular to periplasm), no gene assigned.
- 2',3'-Cyclic UMP [extracellular space] ⇌ 2',3'-Cyclic UMP [periplasm]. 23cUMP transport via diffusion (extracellular to periplasm), no gene assigned.
- 3 Hydroxyphenylacetic acid [extracellular space] ⇌ 3 Hydroxyphenylacetic acid [periplasm]. 3 hydroxyphenylacetic acid transport via diffusion extracellular to periplasm, encoded by WP_066071880.1.
- L-alanine-D-glutamate-meso-2,6-diaminoheptanedioate [extracellular space] ⇌ L-alanine-D-glutamate-meso-2,6-diaminoheptanedioate [periplasm]. LalaDgluMdap (tripeptide) transport via diffusion (extracellular to periplasm), no gene assigned.
- Acetate [extracellular space] ⇌ Acetate [periplasm]. Acetate transport via diffusion (extracellular to periplasm), encoded by WP_066067156.1.
- Agmatine [extracellular space] ⇌ Agmatine [periplasm]. Agmatine transport via diffusion (extracellular to periplasm), no gene assigned.
- 2-Oxoglutarate [extracellular space] ⇌ 2-Oxoglutarate [periplasm]. Alpha-ketoglutarate transport via diffusion (extracellular to periplasm), no gene assigned.
- L-Alanine [extracellular space] ⇌ L-Alanine [periplasm]. L-alanine transport via diffusion (extracellular to periplasm), no gene assigned.
- AMP [extracellular space] ⇌ AMP [periplasm]. AMP transport via diffusion (extracellular to periplasm), no gene assigned.
- N-Acetyl-D-glucosamine(anhydrous)N-Acetylmuramic acid [extracellular space] ⇌ N-Acetyl-D-glucosamine(anhydrous)N-Acetylmuramic acid [periplasm]. GlcNAc-anhMurNAc transport via diffusion (extracellular to periplasm), no gene assigned.
- L-Arginine [extracellular space] ⇌ L-Arginine [periplasm]. L-arginine transport via diffusion (extracellular to periplasm), no gene assigned.
- L-Aspartate [extracellular space] ⇌ L-Aspartate [periplasm]. L-aspartate transport via diffusion (extracellular to periplasm), no gene assigned.
- Beta-Alanine [extracellular space] ⇌ Beta-Alanine [periplasm]. Beta-alanine transport via diffusion (extracellular to periplasm), no gene assigned.
- Butanesulfonate [extracellular space] ⇌ Butanesulfonate [periplasm]. Butanesulfonate transport via diffusion (extracellular to periplasm), encoded by WP_066067156.1.
- Butyrate (n-C4:0) [extracellular space] ⇌ Butyrate (n-C4:0) [periplasm]. Butyrate transport via diffusion (extracellular to periplasm), encoded by WP_066067156.1.
- Calcium [extracellular space] ⇌ Calcium [periplasm]. Calcium (Ca+2) transport via diffusion (extracellular to periplasm) (EC 3.6.3.8), encoded by WP_066067156.1.
- Cadmium [extracellular space] ⇌ Cadmium [periplasm]. Cadmium (Cd+2) transport via diffusion (extracellular to periplasm), encoded by WP_066067156.1.
- Cys-Gly [extracellular space] ⇌ Cys-Gly [periplasm]. L-Cysteinylglycine transport via diffusion (extracellular to periplasm), no gene assigned.
- Chloride [extracellular space] ⇌ Chloride [periplasm]. Chloride (Cl-1) transport via diffusion (extracellular to periplasm), encoded by WP_066067156.1.
- CMP [extracellular space] ⇌ CMP [periplasm]. CMP transport via diffusion (extracellular to periplasm), no gene assigned.
- CO2 [extracellular space] ⇌ CO2 [periplasm]. CO2 transport via diffusion (extracellular to periplasm), encoded by WP_066067156.1.
- Co2+ [extracellular space] ⇌ Co2+ [periplasm]. Cobalt (Co+2) transport via diffusion (extracellular to periplasm), encoded by WP_066067156.1.
- L-Carnitine [extracellular space] ⇌ L-Carnitine [periplasm]. L-carnitine transport via diffusion (extracellular to periplasm), no gene assigned.
- Cu2+ [extracellular space] ⇌ Cu2+ [periplasm]. Copper (Cu+2) transport via diffusion (extracellular to periplasm), encoded by WP_066067156.1.
- Cu+ [extracellular space] ⇌ Cu+ [periplasm]. Copper (Cu+1) transport via diffusion (extracellular to periplasm), encoded by WP_066067156.1.
- DAMP [extracellular space] ⇌ DAMP [periplasm]. DAMP transport via diffusion (extracellular to periplasm), no gene assigned.
- D Arabinose [extracellular space] ⇌ D Arabinose [periplasm]. D-arabinose transport via diffusion (extracellular to periplasm), encoded by WP_066071880.1.
- Decanoate (n-C10:0) [extracellular space] ⇌ Decanoate (n-C10:0) [periplasm]. Decanoate transport via diffusion (extracellular to periplasm), no gene assigned.
- DCMP [extracellular space] ⇌ DCMP [periplasm]. DCMP transport via diffusion (extracellular to periplasm), no gene assigned.
- DGMP [extracellular space] ⇌ DGMP [periplasm]. DGMP transport via diffusion (extracellular to periplasm), no gene assigned.
- Deoxyguanosine [extracellular space] ⇌ Deoxyguanosine [periplasm]. Deoxyguanosine transport via diffusion (extracellular to periplasm), no gene assigned.
- D-Serine [extracellular space] ⇌ D-Serine [periplasm]. D-serine transport via diffusion (extracellular to periplasm), no gene assigned.
- DTMP [extracellular space] ⇌ DTMP [periplasm]. DTMP transport via diffusion (extracellular to periplasm), no gene assigned.
- Ethanol [extracellular space] ⇌ Ethanol [periplasm]. Ethanol transport via diffusion (extracellular to periplasm), encoded by WP_066067156.1.
- Fe2+ [extracellular space] ⇌ Fe2+ [periplasm]. Iron (II) transport via diffusion (extracellular to periplasm), encoded by WP_066067156.1.
- Fe3+ [extracellular space] ⇌ Fe3+ [periplasm]. Iron (III) transport via diffusion (extracellular to periplasm), encoded by WP_066067156.1.
- Formate [extracellular space] ⇌ Formate [periplasm]. Formate transport via diffusion (extracellular to periplasm), encoded by WP_066067156.1.
- Fumarate [extracellular space] ⇌ Fumarate [periplasm]. Fumarate transport via diffusion (extracellular to periplasm), no gene assigned.
- D-Galactarate [extracellular space] ⇌ D-Galactarate [periplasm]. D-galactarte transport via diffusion (extracellular to periplasm), no gene assigned.
- D-Galacturonate [extracellular space] ⇌ D-Galacturonate [periplasm]. D-galacturonate transport via diffusion (extracellular to periplasm), encoded by WP_066067156.1.
- D-Glucuronate [extracellular space] ⇌ D-Glucuronate [periplasm]. D-glucuronat transport via diffusion (extracellular to periplasm), encoded by WP_066067156.1.
- Glycerol [extracellular space] ⇌ Glycerol [periplasm]. Glycerol transport via diffusion (extracellular to periplasm), encoded by WP_066067156.1.
- Glycine [extracellular space] ⇌ Glycine [periplasm]. Glycine transport via diffusion (extracellular to periplasm), no gene assigned.
- GMP [extracellular space] ⇌ GMP [periplasm]. GMP transport via diffusion (extracellular to periplasm), no gene assigned.
- H2O [extracellular space] ⇌ H2O [periplasm]. H2O transport via diffusion (extracellular to periplasm), encoded by WP_066067156.1 (can also be spontaneous).
- H2 [extracellular space] ⇌ H2 [periplasm]. Hydrogen transport via diffusion (extracellular to periplasm), encoded by WP_066067156.1.
- H+ [extracellular space] ⇌ H+ [periplasm]. Proton transport via diffusion (extracellular to periplasm), encoded by WP_066067156.1.
- Hexanoate (n-C6:0) [extracellular space] ⇌ Hexanoate (n-C6:0) [periplasm]. Hexanoate transport via diffusion (extracellular to periplasm), no gene assigned.
- Hypoxanthine [extracellular space] ⇌ Hypoxanthine [periplasm]. Hypoxanthine transport via diffusion (extracellular to periplasm), encoded by WP_066067156.1.
- L-Isoleucine [extracellular space] ⇌ L-Isoleucine [periplasm]. L-isoleucine transport via diffusion (extracellular to periplasm), encoded by WP_066067156.1.
- IMP [extracellular space] ⇌ IMP [periplasm]. IMP transport via diffusion (extracellular to periplasm), no gene assigned.
- Potassium [extracellular space] ⇌ Potassium [periplasm]. Potassium transport via diffusion (extracellular to periplasm), encoded by WP_066067156.1.
- L-alanine-L-glutamate [extracellular space] ⇌ L-alanine-L-glutamate [periplasm]. L-alanyl-L-glutamate transport via diffusion (extracellular to periplasm), no gene assigned.
- Lactose [extracellular space] ⇌ Lactose [periplasm]. Lactose transport via diffusion (extracellular to periplasm), no gene assigned.
- L-Leucine [extracellular space] ⇌ L-Leucine [periplasm]. L-leucine transport via diffusion (extracellular to periplasm), encoded by WP_066067156.1.
- L-Lysine [extracellular space] ⇌ L-Lysine [periplasm]. L-lysine transport via diffusion (extracellular to periplasm), encoded by WP_066067156.1.
- D-Malate [extracellular space] ⇌ D-Malate [periplasm]. D-Malate transport via diffusion (extracellular to periplasm), no gene assigned.
- Methanol [extracellular space] ⇌ Methanol [periplasm]. Methanol transport via diffusion (extracellular to periplasm), encoded by WP_066067156.1.
- Magnesium [extracellular space] ⇌ Magnesium [periplasm]. Magnesium (Mg+2) transport via diffusion (extracellular to periplasm), encoded by WP_066067156.1.
- Mn2+ [extracellular space] ⇌ Mn2+ [periplasm]. Manganese (Mn+2) transport via diffusion (extracellular to periplasm), encoded by WP_066067156.1.
- Molybdate [extracellular space] ⇌ Molybdate [periplasm]. Molybdate transport via diffusion (extracellular to periplasm), encoded by WP_066067156.1.
- Methanesulfonate [extracellular space] ⇌ Methanesulfonate [periplasm]. Methanesulfonate transport via diffusion (extracellular to periplasm), encoded by WP_066067156.1.
- Nitrous oxide [extracellular space] ⇌ Nitrous oxide [periplasm]. Nitrious oxide transport via diffusion (extracellular to periplasm), no gene assigned.
- Sodium [extracellular space] ⇌ Sodium [periplasm]. Sodium transport via diffusion (extracellular to periplasm), encoded by WP_066067156.1.
- Ammonium [extracellular space] ⇌ Ammonium [periplasm]. Ammonia transport via diffusion (extracellular to periplasm), encoded by WP_066067156.1 (can also be spontaneous).
- Nickel [extracellular space] ⇌ Nickel [periplasm]. Nickel transport via diffusion (extracellular to periplasm), encoded by WP_066067156.1.
- Nitrite [extracellular space] ⇌ Nitrite [periplasm]. Nitrite transport via diffusion (extracellular to periplasm), encoded by WP_066067156.1.
- Nitrate [extracellular space] ⇌ Nitrate [periplasm]. Nitrate transport via diffusion (extracellular to periplasm), encoded by WP_066067156.1.
- Oxaloacetate [extracellular space] ⇌ Oxaloacetate [periplasm]. Oxaloacetate transport via diffusion extracellular to periplasm (EC 5.3.2.2), no gene assigned.
- Octanoate (n-C8:0) [extracellular space] ⇌ Octanoate (n-C8:0) [periplasm]. Octanoate transport via diffusion (extracellular to periplasm), no gene assigned.
- Orotate [extracellular space] ⇌ Orotate [periplasm]. Orotate transport via diffusion (extracellular to periplasm), no gene assigned.
- L-Phenylalanine [extracellular space] ⇌ L-Phenylalanine [periplasm]. L-phenylalanine transport via diffusion (extracellular to periplasm), no gene assigned.
- Phosphate [extracellular space] ⇌ Phosphate [periplasm]. Phosphate transport via diffusion (extracellular to periplasm), encoded by WP_066067156.1.
- Propionate (n-C3:0) [extracellular space] ⇌ Propionate (n-C3:0) [periplasm]. Propionate transport via diffusion, encoded by WP_066067156.1.
- L-Prolinylglycine [extracellular space] ⇌ L-Prolinylglycine [periplasm]. L-Prolinylglycine transport via diffusion (extracellular to periplasm), no gene assigned.
- Pyruvate [extracellular space] ⇌ Pyruvate [periplasm]. Pyruvate transport via diffusion (extracellular to periplasm), encoded by WP_066067156.1.
- D-Ribose [extracellular space] ⇌ D-Ribose [periplasm]. Ribose transport via diffusion (extracellular to periplasm), no gene assigned.
- Salicin [extracellular space] ⇌ Salicin [periplasm]. Salicin transport transport via diffusion extracellular to periplasm, encoded by WP_066071880.1.
- Shikimate [extracellular space] ⇌ Shikimate [periplasm]. Shikimate transport via diffusion (extracellular to periplasm), no gene assigned.
- Sulfite [extracellular space] ⇌ Sulfite [periplasm]. Sulfite transport via diffusion (extracellular to periplasm), encoded by WP_066067156.1.
- Sulfate [extracellular space] ⇌ Sulfate [periplasm]. Sulfate transport via diffusion (extracellular to periplasm), encoded by WP_066067156.1.
- L-tartrate [extracellular space] ⇌ L-tartrate [periplasm]. Tartrate transport via diffusion (extracellular to periplasm), no gene assigned.
- Taurine [extracellular space] ⇌ Taurine [periplasm]. Taurine transport via diffusion (extracellular to periplasm), encoded by WP_066067156.1.
- Thymidine [extracellular space] ⇌ Thymidine [periplasm]. Thymidine transport via diffusion (extracellular to periplasm), no gene assigned.
- L-Threonine [extracellular space] ⇌ L-Threonine [periplasm]. L-threonine transport via diffusion (extracellular to periplasm), no gene assigned.
- Trehalose [extracellular space] ⇌ Trehalose [periplasm]. Trehalose transport via diffusion (extracellular to periplasm), no gene assigned.
- L-Tryptophan [extracellular space] ⇌ L-Tryptophan [periplasm]. L-tryptophan transport via diffusion (extracellular to periplasm), no gene assigned.
- Thiosulfate [extracellular space] ⇌ Thiosulfate [periplasm]. Thiosulfate transport via diffusion (extracellular to periplasm), encoded by WP_066067156.1.
- UMP [extracellular space] ⇌ UMP [periplasm]. UMP transport via diffusion (extracellular to periplasm), no gene assigned.
- Urea [extracellular space] ⇌ Urea [periplasm]. Urea transport via diffusion (extracellular to periplasm), encoded by WP_066061779.1.
- L-Valine [extracellular space] ⇌ L-Valine [periplasm]. L-valine transport via diffusion (extracellular to periplasm), encoded by WP_066067156.1.
- Xanthosine 5'-phosphate [extracellular space] ⇌ Xanthosine 5'-phosphate [periplasm]. XMP transport via diffusion (extracellular to periplasm), no gene assigned.
- Zinc [extracellular space] ⇌ Zinc [periplasm]. Zinc (Zn+2) transport via diffusion (extracellular to periplasm), encoded by WP_066067156.1.

Genes: WP_066071880.1, WP_066067156.1, WP_066061779.1